Galactose metabolism in Sclerotinia trifoliorum

Class: Carbohydrate metabolism. Proteins placed by automatic annotation (unreviewed entries).

Member: galactokinase (EC 2.7.1.6). Genes: SCLTRI_LOCUS6534 (A0A8H2VXJ1)
  alpha-D-galactose + ATP = alpha-D-galactose 1-phosphate + ADP + H(+) [RHEA:13553]
Member: UDP-glucose--hexose-1-phosphate uridylyltransferase (EC 2.7.7.12). Genes: SCLTRI_LOCUS9855 (A0A8H2ZXU7)
  alpha-D-galactose 1-phosphate + UDP-alpha-D-glucose = alpha-D-glucose 1-phosphate + UDP-alpha-D-galactose [RHEA:13989]
Member: UDP-glucose 4-epimerase (EC 5.1.3.2). Genes: SCLTRI_LOCUS8520 (A0A8H2ZS89)
  UDP-alpha-D-glucose = UDP-alpha-D-galactose [RHEA:22168]
